Phosphatidylethanolamine biosynthesis in Owenweeksia hongkongensis DSM 17368

Class: Phospholipid metabolism. Proteins placed by automatic annotation (unreviewed entries).

Sub-pathway: phosphatidylethanolamine from CDP-diacylglycerol
Step 2 of 2: phosphatidylserine decarboxylase (EC 4.1.1.65). Genes: psd (Oweho_1570, G8QZD2)
  a 1,2-diacyl-sn-glycero-3-phospho-L-serine + H(+) = a 1,2-diacyl-sn-glycero-3-phosphoethanolamine + CO2 [RHEA:20828]
